Gluconeogenesis in Thiorhodococcus mannitoliphagus

Class: Carbohydrate biosynthesis. Proteins placed by automatic annotation (unreviewed entries).

Member: phosphoenolpyruvate carboxykinase (GTP) (EC 4.1.1.32). Genes: pckG (G3480_26275, A0A6P1E5D2)
  oxaloacetate + GTP = phosphoenolpyruvate + GDP + CO2 [RHEA:10388]
Member: pyruvate, water dikinase (EC 2.7.9.2). Genes: ppsA (G3480_01455, A0A6P1DPB7)
  pyruvate + ATP + H2O = phosphoenolpyruvate + AMP + phosphate + 2 H(+) [RHEA:11364]
Member: glucose-6-phosphate isomerase (EC 5.3.1.9). Genes: pgi (G3480_16600, A0A6P1DUY7)
  alpha-D-glucose 6-phosphate = beta-D-fructose 6-phosphate [RHEA:11816]
Member: triose-phosphate isomerase (EC 5.3.1.1). Genes: tpiA (G3480_11485, A0A6P1DRP1)
  D-glyceraldehyde 3-phosphate = dihydroxyacetone phosphate [RHEA:18585]
